Phytohormone action > jasmonic acid > biosynthesis > allene oxidase synthase (AOS)
Oryza sativa Kitaake, MapMan bin assignment (PLAZA 5.0)

Identifier: 11.7.1.3
Parent bin: Phytohormone action > jasmonic acid > biosynthesis

Genes assigned to this bin (4):
- OsKitaake02g091700
- OsKitaake03g096300
- OsKitaake03g351600
- OsKitaake02g091600
